Organism: Zea mays CML103
Source: MaizeGDB_E2P2_CML103 E2P2 pathway table (computationally predicted pathway/genome database)

Reactions in order:
1. spermine + dioxygen + H2O => N-(3-aminopropyl)-4-aminobutanal + propane-1,3-diamine + hydrogen peroxide (EC 1.5.3.11)
   enzyme: EC 1.5.3.11, encoded by Zm00021ab008640, Zm00021ab421560
2. N-(3-aminopropyl)-4-aminobutanal => 1-(3-aminopropyl)-pyrrolinium + H2O (spontaneous)
3. 1-(3-aminopropyl)-pyrrolinium => H+ + 1,5-diazabicyclononane (spontaneous)
4. spermidine + dioxygen + H2O => propane-1,3-diamine + 4-aminobutanal + hydrogen peroxide (EC 1.5.3.14)
   no enzyme is linked to this step in the database
5. 4-aminobutanal <=> 1-pyrroline + H2O (EC 2.6.1.82; spontaneous)

Genes (2): Zm00021ab008640, Zm00021ab421560

Pathway name: spermine and spermidine degradation II

Identifier: PWY-6440
Synonyms: polyamine degradation II
Pathway class: Spermine and Spermidine Degradation
Linked pathways: propane-1,3-diamine -> β-alanine biosynthesis I
Expected taxonomic range: Viridiplantae
Expected taxonomic range: Viridiplantae
References: PMID 1366693, 15064377, 16406305, 18583528

Summary (from the reference record of this pathway):
General Background Polyamines are widespread in both prokaryotes and eukaryotes, with spermine, spermidine, and putrescine being the most abundant ones. Polyamines play important roles in cell growth and differentiation, in response to abiotic stress such as potassium deficiency, osmotic shock, drought and salt stress, and in plant-pathogen interactions. In plants, polyamines can be degraded via two routes, the so-called terminal catabolic pathway and the back-conversion pathway. In both cases, H2O2 was produced as a by-product. In the terminal catabolic pathway, plant apoplastic polyamine oxidases (PAOs) oxidize spermine and spermidine to 1,3-diaminopropane, H2O2 and the corresponding aminoaldehydes. These compounds cannot be converted directly to other polyamines. Therefore, this route is referred to as the terminal catabolic pathway [PMID 16406305]. In the back-conversion pathway, polyamines are interconverted. The peroxisome-localized PAOs oxidize spermine to spermidine, and then oxidize spermidine to putrescine [PMID 18583528]. Putrescine can be further degraded by putrescine oxidase (see putrescine degradation IV). About This Pathway The terminal catabolic pathway has only been found in monocots. PAOs involved in this route have been characterized in maize, barley, millet, and oat [PMID 1366693]. The association of these PAOs with cell walls suggested they could play specific roles in apoplastic processes such as cell wall maturation and lignification, wound healing, and cell wall reinforcement during pathogen invasion. 1,3-diaminopropane formed from either spermine or spermidine, is a precursor in β-alanine biosynthesis I.
